phaeogem Halopteris paniculata: chitin biosynthesis
Organism: Halopteris paniculata
3 reactions and 17 genes.

1. beta-D-Glucose 6-phosphate ketol-isomerase (PGLUCISOM-RXN)
   α-D-glucose 6-phosphate <=> β-D-fructofuranose 6-phosphate  (cytosol)
   Genes: (H_paniculata_contig32493_8741_1 and H_paniculata_contig45946_11497_1) or (H_paniculata_contig32493_8741_1) or (H_paniculata_contig45946_11497_1) or (H_paniculata_contig27317_7477_1)

2. alpha-D-Glucose 1-phosphate 1,6-phosphomutase (PHOSPHOGLUCMUT-RXN)
   α-D-glucopyranose 1-phosphate <=> D-glucopyranose 6-phosphate  (cytosol)
   Genes: (H_paniculata_contig85_16480_1) or (H_paniculata_contig593_13561_1) or (H_paniculata_contig3275_8791_1) or (H_paniculata_contig615_13864_1) or (H_paniculata_contig7138_15115_1)

3. UDP-N-acetyl-D-glucosamine:chitin (CHITIN-SYNTHASE-RXN)
   UDP-N-acetyl-α-D-glucosamine + chitin => UDP + chitin  (cytosol)
   Genes: (H_paniculata_contig581_13409_1) or (H_paniculata_contig6095_13793_1) or (H_paniculata_contig9455_17201_1 and H_paniculata_contig8343_16361_1) or (H_paniculata_contig8343_16361_1) or (H_paniculata_contig1879_4669_1) or (H_paniculata_contig9455_17201_1) or (H_paniculata_contig1409_2496_1) or (H_paniculata_contig16562_3727_1) or (H_paniculata_contig11799_1145_1) or (H_paniculata_contig14952_2946_1)

Genes: H_paniculata_contig581_13409_1, H_paniculata_contig6095_13793_1, H_paniculata_contig9455_17201_1, H_paniculata_contig8343_16361_1, H_paniculata_contig1879_4669_1, H_paniculata_contig1409_2496_1, H_paniculata_contig16562_3727_1, H_paniculata_contig11799_1145_1, H_paniculata_contig14952_2946_1, H_paniculata_contig32493_8741_1, H_paniculata_contig45946_11497_1, H_paniculata_contig27317_7477_1, H_paniculata_contig85_16480_1, H_paniculata_contig593_13561_1, H_paniculata_contig3275_8791_1, H_paniculata_contig615_13864_1, H_paniculata_contig7138_15115_1